Vesicle trafficking > autophagosome formation > nucleation > auxiliary ATG6-stability component *(TRAF1)
Solanum tuberosum, MapMan bin assignment (Mercator4 v7, UniTato)

Identifier: 22.9.2.3
Parent bin: Vesicle trafficking > autophagosome formation > nucleation

Genes assigned to this bin (4):
Soltu.DM.03G000510 Soltu.DM.06G014730 Soltu.DM.06G014740 Soltu.DM.09G025980
